Organism: Nocardia asteroides NBRC 15531. Proteins placed by automatic annotation (unreviewed entries).

Member: glutamate--cysteine ligase (EC 6.3.2.2). Genes: gshA (NCAST_20_05720, U5E4B7)
  L-cysteine + L-glutamate + ATP = gamma-L-glutamyl-L-cysteine + ADP + phosphate + H(+) [RHEA:13285]
Member: L-histidine N(alpha)-methyltransferase (EC 2.1.1.44). Genes: egtD (NCAST_20_05750, U5E9G3)
  L-histidine + 3 S-adenosyl-L-methionine = hercynine + 3 S-adenosyl-L-homocysteine + 3 H(+) [RHEA:38471]
Member: gamma-glutamyl hercynylcysteine S-oxide synthase (EC 1.14.99.50). Genes: egtB (NCAST_20_05730, U5EC07)
  gamma-L-glutamyl-L-cysteine + hercynine + O2 = gamma-L-glutamyl-hercynylcysteine S-oxide + H2O [RHEA:42672]
Member: gamma-glutamyl hercynylcysteine S-oxide hydrolase (EC 3.5.1.118). Genes: egtC (NCAST_20_05740, U5EFP1)
  gamma-L-glutamyl-hercynylcysteine S-oxide + H2O = S-(hercyn-2-yl)-L-cysteine S-oxide + L-glutamate [RHEA:42684]
Member: hercynylcysteine S-oxide lyase (EC 4.4.1.36). Genes: egtE (NCAST_20_05710, U5EC51)
  S-(hercyn-2-yl)-L-cysteine S-oxide + AH2 + H(+) = ergothioneine + pyruvate + A + NH4(+) [RHEA:42688]

Pathway: ergothioneine biosynthesis (amino-acid biosynthesis) in Nocardia asteroides NBRC 15531.
